IMP biosynthesis via de novo pathway in Rhabdobacter roseus

Class: Purine metabolism. Proteins placed by automatic annotation (unreviewed entries).

Sub-pathway: IMP from 5-formamido-1-(5-phospho-D-ribosyl)imidazole-4-carboxamide
Step 1 of 1: IMP cyclohydrolase (EC 3.5.4.10); phosphoribosylaminoimidazolecarboxamide formyltransferase (EC 2.1.2.3). Genes: purH (HNQ92_003516, A0A840U0F2)
  IMP + H2O = 5-formamido-1-(5-phospho-D-ribosyl)imidazole-4-carboxamide [RHEA:18445]
  (6R)-10-formyltetrahydrofolate + 5-amino-1-(5-phospho-beta-D-ribosyl)imidazole-4-carboxamide = 5-formamido-1-(5-phospho-D-ribosyl)imidazole-4-carboxamide + (6S)-5,6,7,8-tetrahydrofolate [RHEA:22192]

Sub-pathway: N(1)-(5-phospho-D-ribosyl)glycinamide from 5-phospho-alpha-D-ribose 1-diphosphate
Step 2 of 2: phosphoribosylamine--glycine ligase (EC 6.3.4.13). Genes: purD (HNQ92_002938, A0A840TY17)
  5-phospho-beta-D-ribosylamine + glycine + ATP = N(1)-(5-phospho-beta-D-ribosyl)glycinamide + ADP + phosphate + H(+) [RHEA:17453]

Sub-pathway: N(2)-formyl-N(1)-(5-phospho-D-ribosyl)glycinamide from N(1)-(5-phospho-D-ribosyl)glycinamide (10-formyl THF route)
Step 1 of 1: phosphoribosylglycinamide formyltransferase 1 (EC 2.1.2.2). Genes: purN (HNQ92_002324, A0A840TKX6)
  N(1)-(5-phospho-beta-D-ribosyl)glycinamide + (6R)-10-formyltetrahydrofolate = N(2)-formyl-N(1)-(5-phospho-beta-D-ribosyl)glycinamide + (6S)-5,6,7,8-tetrahydrofolate + H(+) [RHEA:15053]

Sub-pathway: 5-amino-1-(5-phospho-D-ribosyl)imidazole from N(2)-formyl-N(1)-(5-phospho-D-ribosyl)glycinamide
Step 1 of 2: phosphoribosylformylglycinamidine synthase (EC 6.3.5.3). Genes: purS (HNQ92_003364, A0A840TU58), purL (HNQ92_005300, A0A840U480)
  N(2)-formyl-N(1)-(5-phospho-beta-D-ribosyl)glycinamide + L-glutamine + ATP + H2O = 2-formamido-N(1)-(5-O-phospho-beta-D-ribosyl)acetamidine + L-glutamate + ADP + phosphate + H(+) [RHEA:17129]
Step 1 of 2: phosphoribosylformylglycinamidine synthase (EC 6.3.5.3); glutaminase (EC 3.5.1.2). Genes: purQ (HNQ92_003271, A0A840TV34)
  N(2)-formyl-N(1)-(5-phospho-beta-D-ribosyl)glycinamide + L-glutamine + ATP + H2O = 2-formamido-N(1)-(5-O-phospho-beta-D-ribosyl)acetamidine + L-glutamate + ADP + phosphate + H(+) [RHEA:17129]
  L-glutamine + H2O = L-glutamate + NH4(+) [RHEA:15889]
Step 2 of 2: phosphoribosylformylglycinamidine cyclo-ligase (EC 6.3.3.1). Genes: HNQ92_005772 (A0A840TT82)
  2-formamido-N(1)-(5-O-phospho-beta-D-ribosyl)acetamidine + ATP = 5-amino-1-(5-phospho-beta-D-ribosyl)imidazole + ADP + phosphate + H(+) [RHEA:23032]

Sub-pathway: 5-amino-1-(5-phospho-D-ribosyl)imidazole-4-carboxylate from 5-amino-1-(5-phospho-D-ribosyl)imidazole (N5-CAIR route)
Step 1 of 2: 5-(carboxyamino)imidazole ribonucleotide synthase (EC 6.3.4.18). Genes: purK (HNQ92_004203, A0A840TXN9)
  5-amino-1-(5-phospho-beta-D-ribosyl)imidazole + hydrogencarbonate + ATP = 5-carboxyamino-1-(5-phospho-D-ribosyl)imidazole + ADP + phosphate + 2 H(+) [RHEA:19317]
Step 2 of 2: 5-(carboxyamino)imidazole ribonucleotide mutase (EC 5.4.99.18). Genes: purE (HNQ92_004204, A0A840TRW0)
  5-carboxyamino-1-(5-phospho-D-ribosyl)imidazole + H(+) = 5-amino-1-(5-phospho-D-ribosyl)imidazole-4-carboxylate [RHEA:13193]

Sub-pathway: 5-amino-1-(5-phospho-D-ribosyl)imidazole-4-carboxamide from 5-amino-1-(5-phospho-D-ribosyl)imidazole-4-carboxylate
Step 1 of 2: phosphoribosylaminoimidazolesuccinocarboxamide synthase (EC 6.3.2.6). Genes: purC (HNQ92_001228, A0A840TNH4)
  5-amino-1-(5-phospho-D-ribosyl)imidazole-4-carboxylate + L-aspartate + ATP = (2S)-2-[5-amino-1-(5-phospho-beta-D-ribosyl)imidazole-4-carboxamido]succinate + ADP + phosphate + 2 H(+) [RHEA:22628]
Step 2 of 2: adenylosuccinate lyase (EC 4.3.2.2). Genes: HNQ92_000128 (A0A840TJN2)
  (2S)-2-[5-amino-1-(5-phospho-beta-D-ribosyl)imidazole-4-carboxamido]succinate = 5-amino-1-(5-phospho-beta-D-ribosyl)imidazole-4-carboxamide + fumarate [RHEA:23920]
  N(6)-(1,2-dicarboxyethyl)-AMP = fumarate + AMP [RHEA:16853]

Sub-pathway: formate from 10-formyl-5,6,7,8-tetrahydrofolate
Step 1 of 1: formyltetrahydrofolate deformylase (EC 3.5.1.10). Genes: purU (HNQ92_004981, A0A840U3Y6)
  (6R)-10-formyltetrahydrofolate + H2O = (6S)-5,6,7,8-tetrahydrofolate + formate + H(+) [RHEA:19833]
